Organism: Salinigranum rubrum GX10, genome GCF_002906575.1 (Euryarchaeota); 3 of 5 orthologous groups of one pathway present.

- XapA, Purine nucleoside phosphorylase (COG0005; EC 2.4.2.1): C2R22_RS04140 (WP_103424636.1, 284 aa)
- Apt, Adenine/guanine phosphoribosyltransferases (COG0503; EC 2.4.2.7): C2R22_RS01385 (WP_103423981.1, 237 aa), C2R22_RS06910 (WP_103425105.1, 188 aa), C2R22_RS12840 (WP_103426105.1, 191 aa)
- Hpt1, Hypoxanthine phosphoribosyltransferase (COG2236; EC  2.4.2.8;EC 2.4.2.22): C2R22_RS04165 (WP_103424641.1, 233 aa)
Not found in this genome: DeoD (COG0813), HptA (COG0634)

Pathway or system: Purine salvage.
